# Ncbp2
Organism: Mus musculus (translated from human by orthology)
Evidence: text mining, prediction, high-throughput screens or automatic expansion of pathway diagrams; not curated as such by hand
Identifier: Q9CQ49
Protein name: Nuclear cap-binding protein subunit 2

Text-mined or predicted regulation:
Transcription factors without a cited paper, each regulates transcription of Ncbp2: Cebpa, Ctcf, Egr1, Ets1, Fos, Foxp1, Hnf4a, Mitf, Tfap2c, Vdr [PAZAR, DoRothEA confidence D]; E2f4 [ARACNe-GTEx, PAZAR, DoRothEA confidence D]; Elf1 [ENCODE-proximal]; Elf5 [JASPAR, ReMap, DoRothEA confidence C]; Myc [ENCODE-proximal, RegNetwork, TRED, DoRothEA confidence D]
Phosphorylation at Ser13 by Rps6kb1 [PhosphoNetworks]
Phosphorylation at Ser130 by Rps6kb1 [PhosphoNetworks]